L-threonine biosynthesis in Brumimicrobium salinarum

Class: Amino-acid biosynthesis. Proteins placed by automatic annotation (unreviewed entries).

Sub-pathway: L-threonine from L-aspartate
Step 1 of 5: aspartate kinase (EC 2.7.2.4). Genes: CW751_11765 (A0A2I0R0D1), CW751_08250 (A0A2I0R2E7)
  L-aspartate + ATP = 4-phospho-L-aspartate + ADP [RHEA:23776]
Step 2 of 5: aspartate-semialdehyde dehydrogenase (EC 1.2.1.11). Genes: asd (CW751_01560, A0A2I0R649)
  L-aspartate 4-semialdehyde + phosphate + NADP(+) = 4-phospho-L-aspartate + NADPH + H(+) [RHEA:24284]
